EMBL GEMs Paenibacillus pinihumi DSM 23905 JCM 16419: Alternate Carbon Metabolism
Organism: Paenibacillus pinihumi DSM 23905 JCM 16419
86 reactions and 90 genes.
The model file names no subsystems; reactions are grouped by the subsystem or pathway that their identifiers have in BiGG, VMH, KEGG or MetaCyc, so a group may be only a fragment of its pathway.

1. 2-dehydro-D-gluconate reductase (NADH) (2DGLCNRx)
   H+ + NADH + 2-Dehydro-D-gluconate => D-Gluconate + NAD+  (cytosol)
   Genes: WP_028563763.1

2. 5-dehydro-D-gluconate reductase (5DGLCNR), EC 1.1.1.69
   5-Dehydro-D-gluconate + H+ + NADPH <=> D-Gluconate + NADP+  (cytosol)
   Genes: WP_028558677.1 or WP_028563369.1

3. Gluconokinase (GNK), EC 2.7.1.12
   ATP + D-Gluconate => 6-Phospho-D-gluconate + ADP + H+  (cytosol)
   Genes: WP_028560292.1

4. 2-dehydro-D-gluconate reductase (NADPH) (2DGLCNRy), EC 1.1.1.215
   H+ + NADPH + 2-Dehydro-D-gluconate => D-Gluconate + NADP+  (cytosol)
   Genes: WP_028563763.1

5. 2hh24dd hydratase (2HH24DDH1)
   H2O + 2-Hydroxyhepta-2-4-dienedioate => 2,4-Dihydroxyhept-2-enedioate  (cytosol)
   Genes: WP_028562919.1

6. 2,4-dihydroxyhept-2-ene-1,7-dioic acid aldolase (DHEDAA), EC 4.1.2.52
   2,4-Dihydroxyhept-2-enedioate => Pyruvate + Succinic semialdehyde  (cytosol)

7. Arbutin 6-phosphate glucohydrolase (AB6PGH), EC 3.2.1.86
   Arbutin 6-phosphate + H2O => D-Glucose 6-phosphate + Hydroquinone  (cytosol)
   Genes: WP_028560879.1

8. Phosphoglucomutase (PGMT), EC 5.4.2.5
   D-Glucose 1-phosphate <=> D-Glucose 6-phosphate  (cytosol)
   Genes: WP_028558975.1 or WP_028563526.1

9. N-Acetylneuraminate lyase (ACNML), EC 4.1.3.3
   N-Acetylneuraminate => N-Acetyl-D-mannosamine + Pyruvate  (cytosol)

10. N-acetyl-D-mannosamine kinase (AMANK), EC 2.7.1.60
   N-Acetyl-D-mannosamine + ATP => N-Acetyl-D-mannosamine 6-phosphate + ADP + H+  (cytosol)
   Genes: WP_028560917.1

11. N-acetylmannosamine 6-phosphate epimerase (AMANAPEr), EC 5.1.3.9
   N-Acetyl-D-mannosamine 6-phosphate <=> N-Acetyl-D-glucosamine 6-phosphate  (cytosol)

12. N-acetylglucosamine-6-phosphate deacetylase (AGDC), EC 3.5.1.25
   N-Acetyl-D-glucosamine 6-phosphate + H2O => Acetate + D-Glucosamine 6-phosphate  (cytosol)
   Genes: WP_028560366.1 or WP_028561898.1

13. Glucosamine-6-phosphate deaminase (G6PDA), EC 3.5.99.6
   D-Glucosamine 6-phosphate + H2O => D-Fructose 6-phosphate + Ammonium  (cytosol)
   Genes: WP_028561897.1

14. Mannitol-1-phosphate 5-dehydrogenase (M1PD), EC 1.1.1.17
   D-Mannitol 1-phosphate + NAD+ <=> D-Fructose 6-phosphate + H+ + NADH  (cytosol)
   Genes: WP_028562098.1

15. Mannose-6-phosphate isomerase (MAN6PI), EC 5.3.1.8
   D-Mannose 6-phosphate <=> D-Fructose 6-phosphate  (cytosol)
   Genes: WP_028558777.1 or WP_028560419.1 or WP_028563372.1 or WP_051237271.1

16. Adenosine hydrolase (ADNUC), EC 3.2.2.8
   Adenosine + H2O => Adenine + D-Ribose  (cytosol)
   Genes: WP_028558786.1 or WP_028560101.1 or WP_028562742.1

17. Ribokinase (RBK), EC 2.7.1.15
   ATP + D-Ribose => ADP + H+ + Alpha-D-Ribose 5-phosphate  (cytosol)
   Genes: WP_028559561.1 or WP_028563476.1 or WP_051235808.1

18. Phosphopentomutase (PPM), EC 5.4.2, 5.4.2.2, 5.4.2.7
   Alpha-D-Ribose 1-phosphate <=> Alpha-D-Ribose 5-phosphate  (cytosol)
   Genes: WP_028559131.1

19. Alcohol dehydrogenase (glycerol) (ALCD19), EC 1.1.1.72
   D-Glyceraldehyde + H+ + NADH <=> Glycerol + NAD+  (cytosol)

20. Glycerol dehydrogenase (GLYCDx), EC 1.1.1.6
   Glycerol + NAD+ => Dihydroxyacetone + H+ + NADH  (cytosol)
   Genes: WP_051236276.1

21. Glycerol kinase (GLYK), EC 2.7.1.30
   ATP + Glycerol => ADP + Glycerol 3-phosphate + H+  (cytosol)
   Genes: WP_028563296.1

22. Aldehyde dehydrogenase (butanal, NAD) (ALDD4)
   Butanal + H2O + NAD+ => Butyrate (n-C4:0) + 2 H+ + NADH  (cytosol)
   Genes: WP_028559598.1

23. Allantoate amidohydrolase (ALLTAMH), EC 3.5.3.9
   Allantoate + 2 H+ + 2 H2O => CO2 + 2 Ammonium + (-)-Ureidoglycolate  (cytosol)
   Genes: WP_051235863.1

24. Altronate hydrolase (ALTRH), EC 4.2.1.7
   D-Altronate => 2-Dehydro-3-deoxy-D-gluconate + H2O  (cytosol)
   Genes: WP_028562138.1 or WP_028562139.1

25. 2-dehydro-3-deoxygluconokinase (DDGLK), EC 2.7.1.45
   2-Dehydro-3-deoxy-D-gluconate + ATP => 2-Dehydro-3-deoxy-D-gluconate 6-phosphate + ADP + H+  (cytosol)
   Genes: WP_028561902.1 or WP_036708047.1

26. L-fucose isomerase (ARABDI), EC 5.3.1.3
   D Arabinose <=> D-Ribulose  (cytosol)
   Genes: WP_028561185.1

27. 6-phospho-beta-glucosidase (BGLA1)
   H2O + 6pgg c => D-Glucose 6-phosphate + D-Glucose  (cytosol)
   Genes: WP_028560879.1

28. Xylose isomerase (XYLI2), EC 5.3.1.5
   D-Glucose <=> D-Fructose  (cytosol)
   Genes: WP_028563810.1

29. Hexokinase (D-fructose:ATP) (HEX7), EC 2.7.1.4
   ATP + D-Fructose => ADP + D-Fructose 6-phosphate + H+  (cytosol)
   Genes: WP_028560393.1 or WP_028562831.1

30. 3,5-cyclic-nucleotide phosphodiesterase (CDGUNPD)
   H2O + Cyclic diguanosine monophosphate => H+ + 5-Phosphoguanylyl(3->5)guanosine  (cytosol)
   Genes: WP_028558900.1 or WP_028561772.1 or WP_028561963.1 or WP_028562877.1 or WP_028562941.1 or WP_036710802.1 or WP_051236747.1 or WP_051237296.1

31. Cytidine hydrolase (CYTDH), EC 3.2.2.8
   Cytidine + H2O => Cytosine + D-Ribose  (cytosol)
   Genes: WP_028558786.1 or WP_028560101.1 or WP_028560102.1 or WP_028562742.1

32. Diacetylchitobiose-6-phosphate hydrolase (DC6PH)
   Diacetylchitobiose-6-phosphate + H2O => N-Acetyl-D-glucosamine + N-Acetyl-D-glucosamine 6-phosphate  (cytosol)
   Genes: WP_028563511.1

33. Deoxyribokinase (DRBK), EC 2.7.1.15
   ATP + Deoxyribose => 2-Deoxy-D-ribose 5-phosphate + ADP + H+  (cytosol)
   Genes: WP_028559561.1

34. Deoxyribose-phosphate aldolase (DRPA), EC 4.1.2.4
   2-Deoxy-D-ribose 5-phosphate => Acetaldehyde + Glyceraldehyde 3-phosphate  (cytosol)
   Genes: WP_036708279.1

35. Aldehyde dehydrogenase (acetaldehyde, NAD) (ALDD2x), EC 1.2.1.5
   Acetaldehyde + H2O + NAD+ => Acetate + 2 H+ + NADH  (cytosol)
   Genes: WP_028559598.1 or WP_036708510.1

36. Tagatose-bisphosphate aldolase (TGBPA), EC 4.1.2.40
   D-Tagatose 1,6-biphosphate <=> Dihydroxyacetone phosphate + Glyceraldehyde 3-phosphate  (cytosol)

37. Alkaline phosphatase (ALKP), EC 3.1.3.2
   Dihydroxyacetone phosphate + H2O => Dihydroxyacetone + Phosphate  (cytosol)
   Genes: WP_028562443.1

38. Phosphopentomutase 2 (deoxyribose) (PPM2), EC 5.4.2.7
   2-Deoxy-D-ribose 1-phosphate <=> 2-Deoxy-D-ribose 5-phosphate  (cytosol)
   Genes: WP_028559131.1

39. Glycerol-2-phosphate phosphatase (G2PP), EC 3.1.3.19
   Glycerol 2-phosphate + H2O => Glycerol + Phosphate  (cytosol)
   Genes: WP_081667310.1

40. A-galactosidase (melibiose) (GALS3), EC 3.2.1.22
   H2O + Melibiose => D-Galactose + D-Glucose  (cytosol)
   Genes: WP_028558990.1 or WP_028560127.1 or WP_028561018.1

41. Galactokinase (GALKr), EC 2.7.1.6
   ATP + D-Galactose <=> ADP + Alpha-D-Galactose 1-phosphate + H+  (cytosol)
   Genes: WP_028563883.1

42. UDPglucose--hexose-1-phosphate uridylyltransferase (UGLT), EC 2.7.7.12
   Alpha-D-Galactose 1-phosphate + UDPglucose <=> D-Glucose 1-phosphate + UDPgalactose  (cytosol)

43. UDPglucose 4-epimerase (UDPG4E), EC 5.1.3.2
   UDPglucose <=> UDPgalactose  (cytosol)
   Genes: WP_028562170.1 or WP_028563365.1 or WP_028563751.1 or WP_028563884.1 or WP_051236654.1 or WP_081667456.1

44. Galactitol-1-phosphate dehydrogenase (GLTPD), EC 1.1.1.251, 1.1.1.
   Galactitol 1-phosphate + NAD+ <=> H+ + NADH + D-Tagatose 6-phosphate  (cytosol)
   Genes: WP_028563525.1

45. Phosphofructokinase (PFK_2), EC 2.7.1.56
   ATP + D-Tagatose 6-phosphate => ADP + H+ + D-Tagatose 1,6-biphosphate  (cytosol)
   Genes: WP_028562487.1

46. Glucuronate isomerase (D-glucuronate) (GUI1), EC 5.3.1.12
   D-Glucuronate <=> D-Fructuronate  (cytosol)
   Genes: WP_028560378.1

47. Mannonate oxidoreductase (MANAO), EC 1.1.1.57
   D-Mannonate + NAD+ <=> D-Fructuronate + H+ + NADH  (cytosol)

48. Glucuronate isomerase (D-galacturonate) (GUI2), EC 5.3.1.12
   D-Galacturonate <=> D-Tagaturonate  (cytosol)
   Genes: WP_028560378.1

49. Tagaturonate reductase (TAGURr), EC 1.1.1.58
   D-Altronate + NAD+ <=> H+ + NADH + D-Tagaturonate  (cytosol)

50. Hydroxypyruvate reductase (NADH) (HPYRRx), EC 1.1.1.81
   H+ + Hydroxypyruvate + NADH => (R)-Glycerate + NAD+  (cytosol)
   Genes: WP_028561332.1 or WP_028563763.1 or WP_081666930.1

51. Hydroxypyruvate reductase (NADPH) (HPYRRy), EC 1.1.1.81
   H+ + Hydroxypyruvate + NADPH => (R)-Glycerate + NADP+  (cytosol)
   Genes: WP_028563763.1

52. Acetyl-CoA:hexanoate-CoA transferase (HXCT), EC 2.8.3.8
   Acetyl-CoA + Hexanoate (n-C6:0) => Acetate + Hexanoyl-CoA (n-C6:0CoA)  (cytosol)

53. Ketoinositol reductase (INOSR)
   Myo-Inositol + NADP+ <=> H+ + NADPH + 2-Inosose  (cytosol)
   Genes: WP_028560276.1 or WP_028562963.1

54. B-galactosidase (LACZ), EC 3.2.1.23
   H2O + Lactose => D-Galactose + D-Glucose  (cytosol)
   Genes: WP_028558804.1 or WP_028559374.1 or WP_028563276.1

55. B-galactosidase (LACZpp), EC 3.2.1.23
   H2O + Lactose => D-Galactose + D-Glucose  (periplasm)
   Genes: WP_028559374.1 or WP_036710969.1

56. Lactaldehyde dehydrogenase (LCADi), EC 1.2.1.22
   H2O + L-Lactaldehyde + NAD+ => 2 H+ + L-Lactate + NADH  (cytosol)
   Genes: WP_028559598.1

57. Lacaldehyde reductase (S-propane-1,2-diol forming) (LCARS), EC 1.1.1.77
   H+ + L-Lactaldehyde + NADH <=> (S)-Propane-1,2-diol + NAD+  (cytosol)
   Genes: WP_028563796.1 or WP_036708510.1

58. 2-methylcitrate dehydratase (MCITD), EC 4.2.1.79
   2-Methylcitrate => Cis-2-Methylaconitate + H2O  (cytosol)

59. 2-methylisocitrate dehydratase (MICITDr), EC 4.2.1.99
   Cis-2-Methylaconitate + H2O <=> Methylisocitrate  (cytosol)
   Genes: WP_028563836.1

60. Maltodextrin glucosidase (maltoheptaose) (MLTG5), EC 3.2.1.20
   H2O + Maltoheptaose => D-Glucose + Maltohexaose  (cytosol)
   Genes: WP_028560127.1

61. Maltodextrin glucosidase (maltohexaose) (MLTG4), EC 3.2.1.20
   H2O + Maltohexaose => D-Glucose + Maltopentaose  (cytosol)
   Genes: WP_028560127.1

62. Maltodextrin glucosidase (maltopentaose) (MLTG3), EC 3.2.1.74
   H2O + Maltopentaose => D-Glucose + Maltotetraose  (cytosol)
   Genes: WP_028560127.1

63. Maltodextrin glucosidase (maltotetraose) (MLTG2)
   H2O + Maltotetraose => D-Glucose + Maltotriose  (cytosol)
   Genes: WP_028560127.1

64. Maltodextrin glucosidase (maltotriose) (MLTG1), EC 3.2.1.20
   H2O + Maltotriose => D-Glucose + Maltose  (cytosol)
   Genes: WP_028560127.1

65. Methylmalonyl-CoA mutase (MMM2), EC 5.4.99.2
   Succinyl-CoA => (R)-Methylmalonyl-CoA  (cytosol)

66. Methylmalonyl-CoA epimerase (MME), EC 5.1.99.1
   (R)-Methylmalonyl-CoA <=> (S)-Methylmalonyl-CoA  (cytosol)
   Genes: WP_028560418.1

67. D-mannonate hydrolyase (MNNH), EC 4.2.1.8
   D-Mannonate => 2-Dehydro-3-deoxy-D-gluconate + H2O  (cytosol)
   Genes: WP_028558676.1

68. 2-Oxobutanoate formate lyase (OBTFL), EC 2.3.1.54
   2-Oxobutanoate + CoA => Formate + Propanoyl-CoA  (cytosol)
   Genes: WP_028560862.1 and WP_028560863.1

69. Phosphate acetyltransferase (PTA2), EC 2.3.1.8
   Phosphate + Propanoyl-CoA => CoA + Propanoyl phosphate  (cytosol)

70. Propionate kinase (PPAKr), EC 2.7.2.15
   ADP + Propanoyl phosphate <=> ATP + Propionate (n-C3:0)  (cytosol)
   Genes: WP_028561244.1

71. 2-oxopent-4-enoate hydratase (OP4ENH), EC 4.2.1.80
   H2O + 2-Oxopent-4-enoate => 4-Hydroxy-2-oxopentanoate  (cytosol)

72. 4-hydroxy-2-oxopentanoate aldolase (HOPNTAL), EC 4.1.3.39
   4-Hydroxy-2-oxopentanoate => Acetaldehyde + Pyruvate  (cytosol)
   Genes: WP_028562055.1

73. Phenylacetate-CoA ligase (PACCOAL), EC 6.2.1.30
   ATP + CoA + Phenylacetic acid => AMP + Phenylacetyl-CoA + Diphosphate  (cytosol)
   Genes: WP_028561043.1

74. Phosphoglycolate phosphatase (PGLYCP), EC 3.1.3.18
   2-Phosphoglycolate + H2O => Glycolate + Phosphate  (cytosol)
   Genes: WP_028560836.1 or WP_028560918.1 or WP_028561931.1 or WP_028561956.1 or WP_051236991.1

75. Glycolate oxidase (GLYCTO2)
   Glycolate + Ubiquinone-8 => Glyoxylate + Ubiquinol-8  (cytosol)
   Genes: WP_028563631.1

76. Glycolate oxidase (GLYCTO3)
   Glycolate + Menaquinone 8 => Glyoxylate + Menaquinol 8  (cytosol)
   Genes: WP_028563631.1

77. Phosphomannomutase (PMANM), EC 5.4.2.8
   D-Mannose 1-phosphate <=> D-Mannose 6-phosphate  (cytosol)
   Genes: WP_028559254.1 or WP_028563372.1

78. Mannose 6-phosphate phosphatase (MN6PP)
   H2O + D-Mannose 6-phosphate => D-Mannose + Phosphate  (cytosol)
   Genes: WP_028561161.1

79. Hexokinase (D-mannose:ATP) (HEX4), EC 2.7.1.7
   ATP + D-Mannose => ADP + H+ + D-Mannose 6-phosphate  (cytosol)

80. Sucrose hydrolyzing enzyme (SUCR), EC 3.2.1.48
   H2O + Sucrose => D-Fructose + D-Glucose  (cytosol)

81. Taurine dioxygenase (TAUDO), EC 1.14.11.17
   2-Oxoglutarate + O2 + Taurine => Aminoacetaldehyde + CO2 + H+ + Sulfite + Succinate  (cytosol)
   Genes: WP_036709148.1

82. Uridine hydrolase (URIH), EC 3.2.2.3
   H2O + Uridine => D-Ribose + Uracil  (cytosol)
   Genes: WP_028558786.1 or WP_028560101.1 or WP_028560102.1 or WP_028562742.1

83. 4-methyl-2-oxopentaoate dehydrogenase (ferredoxin) (VOR1b)
   4-Methyl-2-oxopentanoate + CoA + Ferredoxin (oxidized form 4:2) <=> CO2 + H+ + Isovaleryl-CoA + Ferredoxin (reduced form 4:2)  (cytosol)

84. 3-methyl-2-oxopentanoate dehydrogenase (ferredoxin) (VOR3b)
   (S)-3-Methyl-2-oxopentanoate + CoA + Ferredoxin (oxidized form 4:2) <=> CO2 + H+ + 2-Methylbutanoyl-CoA + Ferredoxin (reduced form 4:2)  (cytosol)

85. Xylose isomerase (XYLI1), EC 5.3.1.5
   D-Xylose <=> D-Xylulose  (cytosol)
   Genes: WP_028563810.1

86. Xylulokinase (XYLK), EC 2.7.1.17
   ATP + D-Xylulose => ADP + H+ + D-Xylulose 5-phosphate  (cytosol)
   Genes: WP_028563811.1

Genes: WP_028563763.1, WP_028562919.1, WP_028558677.1, WP_028563369.1, WP_028560879.1, WP_028558786.1, WP_028560101.1, WP_028562742.1, WP_028560366.1, WP_028561898.1, WP_028559598.1, WP_036708510.1, WP_028562443.1, WP_051235863.1, WP_028562138.1, WP_028562139.1, WP_028560917.1, WP_028561185.1, WP_028558900.1, WP_028561772.1, WP_028561963.1, WP_028562877.1, WP_028562941.1, WP_036710802.1, WP_051236747.1, WP_051237296.1, WP_028560102.1, WP_028563511.1, WP_028561902.1, WP_036708047.1, WP_028559561.1, WP_036708279.1, WP_081667310.1, WP_028561897.1, WP_028563883.1, WP_028558990.1, WP_028560127.1, WP_028561018.1, WP_028563525.1, WP_051236276.1, WP_028563631.1, WP_028563296.1, WP_028560292.1, WP_028560378.1, WP_028560393.1, WP_028562831.1, WP_028562055.1, WP_028561332.1, WP_081666930.1, WP_028560276.1, WP_028562963.1, WP_028558804.1, WP_028559374.1, WP_028563276.1, WP_036710969.1, WP_028563796.1, WP_028562098.1, WP_028558777.1, WP_028560419.1, WP_028563372.1, WP_051237271.1, WP_028563836.1, WP_028560418.1, WP_028561161.1, WP_028558676.1, WP_028560862.1, WP_028560863.1, WP_028561043.1, WP_028562487.1, WP_028560836.1, WP_028560918.1, WP_028561931.1, WP_028561956.1, WP_051236991.1, WP_028558975.1, WP_028563526.1, WP_028559254.1, WP_028561244.1, WP_028559131.1, WP_028563476.1, WP_051235808.1, WP_036709148.1, WP_028562170.1, WP_028563365.1, WP_028563751.1, WP_028563884.1, WP_051236654.1, WP_081667456.1, WP_028563810.1, WP_028563811.1